Cell wall organisation > hemicellulose > xylan > modification and degradation > endo-beta-1,4-xylanase
Glycine max, MapMan bin assignment (MapMan store resource 533)

Identifier: 21.2.2.2.4
Parent bin: Cell wall organisation > hemicellulose > xylan > modification and degradation

Genes assigned to this bin (4):
- LOC100784250 (endo-1,4-beta-xylanase 1-like)
- LOC100801147 (endo-1,4-beta-xylanase 1)
- LOC100816678 (endo-1,4-beta-xylanase 1)
- LOC100818319 (endo-1,4-beta-xylanase 1)
